Regulon: MapolyY_B0005 targets
Species: Marchantia polymorpha
Database: PlantRegMap
Family: HSF
Method: promoter scan with the factor's binding motif, no further support

Genes with the motif in their promoter (377):
Mapoly0045s0028, Mapoly0006s0075, Mapoly0062s0060, Mapoly0204s0008, Mapoly0115s0057, Mapoly0021s0008, Mapoly0086s0079, Mapoly0010s0145, Mapoly0051s0047, Mapoly0016s0169, Mapoly0005s0163, Mapoly0006s0135, Mapoly0056s0116, Mapoly0011s0192, Mapoly0033s0167, Mapoly0042s0004, Mapoly0026s0032, Mapoly0001s0018, Mapoly0120s0021, Mapoly0164s0015, Mapoly0004s0045, Mapoly0195s0004, Mapoly0075s0027, Mapoly0087s0071, Mapoly0090s0058,
Mapoly0034s0126, Mapoly0016s0005, Mapoly0088s0016, Mapoly0005s0164, Mapoly0081s0018, Mapoly0140s0018, Mapoly0004s0264, Mapoly0001s0003, Mapoly0148s0034, Mapoly0015s0178, Mapoly0023s0168, Mapoly0074s0008, Mapoly0204s0001, Mapoly0056s0032, Mapoly0016s0065, Mapoly0022s0177, Mapoly0006s0142, Mapoly0059s0004, Mapoly0017s0005, Mapoly0011s0139, Mapoly0062s0056, Mapoly0088s0027, Mapoly0063s0072, Mapoly0004s0132, Mapoly0025s0108,
Mapoly0056s0027, Mapoly0118s0005, Mapoly0060s0104, Mapoly0161s0015, Mapoly0061s0124, Mapoly0071s0007, Mapoly0072s0113, Mapoly0004s0042, Mapoly1100s0003, Mapoly0023s0147, Mapoly0038s0015, Mapoly0013s0112, Mapoly0020s0080, Mapoly0015s0127, Mapoly0040s0124, Mapoly0007s0184, Mapoly0097s0005, Mapoly0115s0030, Mapoly0091s0086, Mapoly0022s0060, Mapoly0008s0198, Mapoly0198s0007, Mapoly0075s0039, Mapoly0028s0146, Mapoly0153s0009,
Mapoly0105s0024, Mapoly0154s0010, Mapoly0002s0217, Mapoly0158s0005, Mapoly0218s0012, Mapoly0013s0131, Mapoly0016s0055, Mapoly0002s0250, Mapoly0013s0042, Mapoly0105s0018, Mapoly0084s0023, Mapoly0004s0047, Mapoly0028s0052, Mapoly0021s0131, Mapoly0056s0117, Mapoly0172s0010, Mapoly0002s0236, Mapoly0113s0058, Mapoly0029s0042, Mapoly0119s0002, Mapoly0005s0009, Mapoly0166s0019, Mapoly0090s0077, Mapoly0023s0031, Mapoly0013s0041,
Mapoly0001s0430, Mapoly0011s0025, Mapoly0010s0038, Mapoly0030s0098, Mapoly0155s0014, Mapoly0021s0004, Mapoly0053s0019, Mapoly0071s0046, Mapoly0062s0058, Mapoly0127s0041, Mapoly0030s0008, Mapoly0102s0054, Mapoly0052s0032, Mapoly0204s0002, Mapoly0006s0284, Mapoly0141s0005, Mapoly0088s0089, Mapoly0949s0001, Mapoly0192s0010, Mapoly0012s0084, Mapoly0020s0031, Mapoly0105s0020, Mapoly0149s0010, Mapoly0075s0081, Mapoly0029s0127,
Mapoly0027s0123, Mapoly0076s0004, Mapoly0002s0251, Mapoly0062s0125, Mapoly0060s0069, Mapoly0025s0109, Mapoly0075s0018, Mapoly0058s0116, Mapoly0031s0052, Mapoly0001s0304, Mapoly2760s0001, Mapoly0015s0098, Mapoly0032s0063, Mapoly0075s0028, Mapoly0009s0029, Mapoly0154s0025, Mapoly0196s0001, Mapoly0071s0016, Mapoly0082s0069, Mapoly0007s0268, Mapoly0081s0084, Mapoly0161s0006, Mapoly0055s0026, Mapoly0146s0039, Mapoly0184s0018,
Mapoly0072s0062, Mapoly0084s0086, Mapoly0162s0019, Mapoly0014s0021, Mapoly0060s0017, Mapoly0014s0103, Mapoly0932s0001, Mapoly0015s0079, Mapoly0048s0091, Mapoly0167s0018, Mapoly0142s0033, Mapoly0026s0073, Mapoly0028s0125, Mapoly0073s0070, Mapoly0006s0058, Mapoly0001s0358, Mapoly0003s0090, Mapoly0084s0071, Mapoly0045s0078, Mapoly0099s0025, Mapoly0087s0073, Mapoly0003s0196, Mapoly0116s0023, Mapoly0059s0057, Mapoly0040s0117,
Mapoly0067s0105, Mapoly0036s0150, Mapoly1100s0002, Mapoly0029s0002, Mapoly0159s0009, Mapoly0021s0136, Mapoly0070s0011, Mapoly0004s0214, Mapoly0016s0208, Mapoly0060s0068, Mapoly0010s0120, Mapoly0001s0536, Mapoly0016s0136, Mapoly0019s0137, Mapoly0031s0060, Mapoly0072s0068, Mapoly0016s0093, Mapoly0094s0039, Mapoly0047s0072, Mapoly0020s0079, Mapoly0014s0073, Mapoly0023s0113, Mapoly0072s0067, Mapoly0069s0063, Mapoly0089s0019,
MapolyY_B0050, Mapoly0064s0068, Mapoly0041s0115, Mapoly0068s0011, Mapoly0019s0102, Mapoly0152s0025, Mapoly0031s0179, Mapoly0121s0013, Mapoly0027s0158, Mapoly0045s0008, Mapoly0144s0013, Mapoly0109s0030, Mapoly0022s0113, Mapoly0014s0158, Mapoly0109s0023, Mapoly0204s0006, Mapoly0020s0127, Mapoly0144s0024, Mapoly0030s0092, Mapoly0020s0088, Mapoly0051s0048, Mapoly0019s0063, Mapoly0039s0103, Mapoly0057s0083, Mapoly0031s0113,
Mapoly0020s0120, Mapoly0113s0059, Mapoly0047s0083, Mapoly0063s0067, Mapoly0054s0089, Mapoly0118s0022, Mapoly0045s0090, Mapoly1353s0001, Mapoly0031s0022, Mapoly0069s0094, Mapoly0020s0020, Mapoly0112s0046, Mapoly0102s0056, Mapoly0007s0085, Mapoly0068s0078, Mapoly0015s0068, Mapoly0050s0037, Mapoly0035s0073, Mapoly0042s0106, Mapoly0136s0006, Mapoly0009s0096, Mapoly0025s0075, Mapoly0032s0074, Mapoly0059s0108, Mapoly0016s0038,
Mapoly0050s0059, Mapoly0004s0077, Mapoly0055s0023, Mapoly0115s0025, Mapoly0097s0012, Mapoly0069s0037, Mapoly0048s0028, Mapoly0049s0039, Mapoly0058s0021, Mapoly0059s0049, Mapoly0016s0032, Mapoly0034s0038, Mapoly0036s0117, Mapoly0058s0078, Mapoly0006s0140, Mapoly0001s0486, Mapoly0010s0128, Mapoly0054s0125, Mapoly0010s0018, Mapoly0016s0127, Mapoly0004s0222, Mapoly0020s0060, Mapoly0063s0057, Mapoly0047s0082, Mapoly0002s0212,
Mapoly0080s0058, Mapoly0046s0051, Mapoly0010s0125, Mapoly0004s0017, Mapoly0044s0093, Mapoly0077s0008, Mapoly0050s0034, Mapoly0181s0002, Mapoly0062s0124, Mapoly0003s0035, Mapoly0120s0048, Mapoly0022s0021, Mapoly0001s0320, Mapoly0086s0076, Mapoly0053s0086, Mapoly0008s0112, Mapoly0057s0052, MapolyY_B0022, Mapoly0024s0139, Mapoly0003s0139, Mapoly0103s0038, Mapoly0100s0044, Mapoly0057s0063, Mapoly0054s0082, Mapoly0071s0096,
Mapoly0061s0053, Mapoly0005s0270, Mapoly0110s0006, Mapoly0159s0016, Mapoly0002s0152, Mapoly0217s0001, Mapoly0159s0011, Mapoly0070s0074, Mapoly0008s0133, Mapoly0035s0081, Mapoly0062s0075, Mapoly0001s0499, Mapoly0122s0059, Mapoly0006s0091, Mapoly0062s0079, Mapoly0055s0024, Mapoly0015s0111, Mapoly0066s0085, Mapoly0012s0066, Mapoly0164s0024, Mapoly0011s0179, Mapoly0012s0004, Mapoly0027s0162, Mapoly0009s0189, Mapoly0054s0070,
Mapoly0025s0063, Mapoly0075s0048, Mapoly0037s0140, Mapoly0001s0005, Mapoly0053s0099, Mapoly0061s0114, Mapoly0142s0018, Mapoly0052s0049, Mapoly0087s0074, Mapoly0010s0142, Mapoly0075s0079, Mapoly0010s0148, Mapoly0149s0036, Mapoly0040s0116, Mapoly0014s0107, Mapoly0008s0261, Mapoly0010s0070, Mapoly0053s0101, Mapoly0069s0064, Mapoly0097s0014, Mapoly0003s0284, Mapoly0046s0068, Mapoly0101s0058, Mapoly0005s0271, Mapoly0063s0019,
Mapoly0019s0065, Mapoly0009s0216, Mapoly0087s0019, Mapoly0061s0125, Mapoly0161s0014, Mapoly0035s0113, Mapoly0011s0063, Mapoly0020s0008, Mapoly0030s0031, Mapoly0025s0006, Mapoly0062s0055, Mapoly0027s0002, Mapoly0004s0003, Mapoly0186s0002, Mapoly0010s0172, Mapoly0102s0049, Mapoly0021s0056, Mapoly0044s0112, Mapoly0002s0008, Mapoly0063s0098, Mapoly0061s0084, Mapoly0009s0144, Mapoly0001s0279, Mapoly0180s0005, MapolyY_B0032,
Mapoly0035s0154, Mapoly0005s0036
